One subsystem of EMBL GEMs Streptosporangium amethystogenes NRRL B 2639, a genome-scale metabolic model of Streptosporangium amethystogenes NRRL B 2639: 6 reactions and 8 genes.
The model file names no subsystems; reactions are grouped by the subsystem or pathway that their identifiers have in BiGG, VMH, KEGG or MetaCyc, so a group may be only a fragment of its pathway.

1. Lysine oxygenase, EC 1.13.12.2
   L-Lysine + O2 => CO2 + H+ + H2O + 5-Aminopentanamide  (cytosol)
   Genes: WP_084195512.1

2. APENTAMAH, EC 3.5.1.30
   H2O + 5-Aminopentanamide => 5-Aminopentanoate + Ammonia  (cytosol)
   Genes: WP_084195264.1

3. 5-aminopentanoate:2-oxoglutarate aminotransferase, EC 2.6.1.48
   2-Oxoglutarate + 5-Aminopentanoate <=> L-Glutamate + 5-Oxopentanoate  (cytosol)

4. Glutarate-semialdehyde:NAD+ oxidoreductase, EC 1.2.1.20
   H2O + NAD+ + 5-Oxopentanoate => 2 H+ + NADH + Glutarate  (cytosol)
   Genes: WP_012886943.1 or WP_030922490.1

5. Glutaryl-CoA synthetase, EC 6.2.1.6
   ATP + CoA + Glutarate => ADP + Phosphate + Glutaryl-CoA  (cytosol)
   Genes: WP_030904346.1 or WP_051753202.1

6. Glutaryl-CoA dehydrogenase (citosol), EC 1.3.99.7
   FAD + H+ + Glutaryl-CoA => Crotonoyl-CoA + CO2 + FADH2  (cytosol)
   Genes: WP_030905188.1 or WP_037972083.1

Genes: WP_084195264.1, WP_030904346.1, WP_051753202.1, WP_030905188.1, WP_037972083.1, WP_084195512.1, WP_012886943.1, WP_030922490.1

Subsystem: Lysine metabolism